Carbohydrate-active enzymes of one genome, by CAZy family (locus or protein name [GenBank protein]).
Glycoside Hydrolases (GH) in 71 proteins; GlycosylTransferases (GT) in 50 proteins; Polysaccharide Lyases (PL) in 1 proteins; Carbohydrate Esterases (CE) in 6 proteins; Carbohydrate-Binding Modules (CBM) in 13 proteins

GH1 (10): PDTA9832_37370 [BEG94878.1]; PDTA9832_16270 (AscB) [BEG92768.1]; PDTA9832_14220 [BEG92563.1]; PDTA9832_37130 [BEG94854.1]; PDTA9832_14740 [BEG92615.1]; PDTA9832_10710 [BEG92212.1]; PDTA9832_37380 [BEG94879.1]; PDTA9832_09410 [BEG92082.1]; PDTA9832_08800 (BglA) [BEG92021.1]; PDTA9832_00440 [BEG91185.1]
GH2 (3): PDTA9832_41480 [BEG95289.1]; PDTA9832_25090 [BEG93650.1]; PDTA9832_55440 (LacZ) [BEG96685.1]
GH3 (2): PDTA9832_20420 (NagZ) [BEG93183.1]; PDTA9832_16340 (BglX) [BEG92775.1]
GH4 (3): PDTA9832_21450 (CelF) [BEG93286.1]; PDTA9832_12740 [BEG92415.1]; PDTA9832_00210 [BEG91162.1]
GH5+CBM35 (1): PDTA9832_14210 [BEG92562.1]
GH8 (3): PDTA9832_02390 (BcsZ) [BEG91380.1]; PDTA9832_02310 [BEG91372.1]; PDTA9832_09150 [BEG92056.1]
GH13 (4): PDTA9832_47740 (TreC) [BEG95915.1]; PDTA9832_26160 (TreY) [BEG93757.1]; PDTA9832_19110 (AmyA) [BEG93052.1]; PDTA9832_01800 [BEG91321.1]
GH15 (1): PDTA9832_16130 [BEG92754.1]
GH23 (4): PDTA9832_12430 (MltF) [BEG92384.1]; PDTA9832_46090 (SltY) [BEG95750.1]; PDTA9832_32030 (EmtA) [BEG94344.1]; PDTA9832_08200 (MltC) [BEG91961.1]
GH23+CBM50+CBM50 (1): PDTA9832_43600 (MltD) [BEG95501.1]
GH24 (5): PDTA9832_24340 [BEG93575.1]; PDTA9832_18520 [BEG92993.1]; PDTA9832_32850 [BEG94426.1]; PDTA9832_35460 [BEG94687.1]; PDTA9832_34380 (RrrD) [BEG94579.1]
GH28 (1): PDTA9832_01130 [BEG91254.1]
GH31 (2): PDTA9832_37070 [BEG94848.1]; PDTA9832_20920 [BEG93233.1]
GH32 (1): PDTA9832_07860 [BEG91927.1]
GH33 (1): PDTA9832_25370 [BEG93678.1]
GH37 (2): PDTA9832_32000 [BEG94341.1]; PDTA9832_02540 (TreF) [BEG91395.1]
GH43 (1): PDTA9832_44790 [BEG95620.1]
GH43+CBM91 (3): PDTA9832_10490 [BEG92190.1]; PDTA9832_47110 [BEG95852.1]; PDTA9832_52880 [BEG96429.1]
GH73 (1): PDTA9832_20130 (FlgJ) [BEG93154.1]
GH77 (1): PDTA9832_03810 (MalQ) [BEG91522.1]
GH88 (1): PDTA9832_52820 [BEG96423.1]
GH102 (1): PDTA9832_09660 (MltA) [BEG92107.1]
GH103 (1): PDTA9832_10870 (MltB) [BEG92228.1]
GH104 (2): PDTA9832_34510 (fragment) [BEG94592.1]; PDTA9832_11590 [BEG92300.1]
GH105 (1): PDTA9832_33660 [BEG94507.1]
GH109 (1): PDTA9832_56200 (fragment) [BEG96761.1]
GH127 (1): PDTA9832_01620 [BEG91303.1]
GH186 (2): PDTA9832_27700 [BEG93911.1]; PDTA9832_19810 (MdoG) [BEG93122.1]
GHnc (5): PDTA9832_00250 [BEG91166.1]; PDTA9832_01810 [BEG91322.1]; PDTA9832_57590 [BEG96900.1]; PDTA9832_54930 [BEG96634.1]; PDTA9832_20320 (YceG) [BEG93173.1]
GT2 (15): PDTA9832_19820 (MdoH) [BEG93123.1]; PDTA9832_16790 (WcaA) [BEG92820.1]; PDTA9832_17120 [BEG92853.1]; PDTA9832_40220 (ArnC) [BEG95163.1]; PDTA9832_16830 (WcaE) [BEG92824.1]; PDTA9832_31170 [BEG94258.1]; PDTA9832_29810 (PgaC) [BEG94122.1]; PDTA9832_23760 [BEG93517.1]; PDTA9832_17010 [BEG92842.1]; PDTA9832_02370 (Bcsa_1) [BEG91378.1]; PDTA9832_02270 [BEG91368.1]; PDTA9832_01270 [BEG91268.1]; PDTA9832_01250 [BEG91266.1]; PDTA9832_09210 (Bcsa_2) [BEG92062.1]; PDTA9832_01400 [BEG91281.1]
GT2+GT2 (1): PDTA9832_17040 [BEG92845.1]
GT4 (5): PDTA9832_16940 (WcaL) [BEG92835.1]; PDTA9832_16880 (WcaI) [BEG92829.1]; PDTA9832_01320 (WaaB) [BEG91273.1]; PDTA9832_01290 [BEG91270.1]; PDTA9832_01280 [BEG91269.1]
GT5 (1): PDTA9832_03720 (GlgA) [BEG91513.1]
GT8 (1): PDTA9832_42740 [BEG95415.1]
GT9 (5): PDTA9832_46610 [BEG95802.1]; PDTA9832_01360 (RfaF) [BEG91277.1]; PDTA9832_01340 [BEG91275.1]; PDTA9832_01300 (RfaQ) [BEG91271.1]; PDTA9832_01350 (RfaC) [BEG91276.1]
GT19 (1): PDTA9832_43870 (LpxB) [BEG95528.1]
GT20 (1): PDTA9832_33920 (OtsA) [BEG94533.1]
GT26 (1): PDTA9832_51610 (WecG) [BEG96302.1]
GT28 (1): PDTA9832_44990 (MurG) [BEG95640.1]
GT30 (1): PDTA9832_01260 (WaaA) [BEG91267.1]
GT35 (2): PDTA9832_03800 (MalP) [BEG91521.1]; PDTA9832_03730 (GlgP) [BEG91514.1]
GT41 (1): PDTA9832_19160 [BEG93057.1]
GT51 (4): PDTA9832_44170 (MrcB) [BEG95558.1]; PDTA9832_12770 (PbpC) [BEG92418.1]; PDTA9832_05680 (MtgA) [BEG91709.1]; PDTA9832_04000 (MrcA) [BEG91541.1]
GT56 (1): PDTA9832_51630 [BEG96304.1]
GT83 (1): PDTA9832_40250 (ArnT) [BEG95166.1]
GT107+GT107 (1): PDTA9832_07060 [BEG91847.1]
GT119 (2): PDTA9832_38660 (MrdB) [BEG95007.1]; PDTA9832_45000 (FtsW) [BEG95641.1]
GT120 (1): PDTA9832_51620 (WzyE) [BEG96303.1]
GT121 (1): PDTA9832_01330 [BEG91274.1]
GTnc (3): PDTA9832_16810 (WcaC) [BEG92822.1]; PDTA9832_17080 [BEG92849.1]; PDTA9832_07020 [BEG91843.1]
PL5 (1): PDTA9832_26860 [BEG93827.1]
CE4 (1): PDTA9832_43310 (PuuE) [BEG95472.1]
CE4+GH153 (1): PDTA9832_29820 (PgaB) [BEG94123.1]
CE8 (1): PDTA9832_37720 [BEG94913.1]
CE9 (2): PDTA9832_38390 (Naga_1) [BEG94980.1]; PDTA9832_52190 (Naga_2) [BEG96360.1]
CE11 (1): PDTA9832_44930 (LpxC) [BEG95634.1]
CBM34+GH13 (1): PDTA9832_42200 (MalZ) [BEG95361.1]
CBM48+GH13 (4): PDTA9832_26150 (Glgx_2) [BEG93756.1]; PDTA9832_26170 (TreZ) [BEG93758.1]; PDTA9832_03700 (Glgx_1) [BEG91511.1]; PDTA9832_03690 (GlgB) [BEG91510.1]
CBM50 (3): PDTA9832_10220 (NlpD) [BEG92163.1]; PDTA9832_33350 (MepM) [BEG94476.1]; PDTA9832_08980 (ActS) [BEG92039.1]

Name of this entry: Phytobacter diazotrophicus TA9832.